Organism: Rattus norvegicus (translated from human by orthology)

Regulation collected from pathway and interaction resources:
- Bmpr2 acts on [this gene product] [HPRD, PhosphoPoint; PMID 15188402]
- Myc (Myc proto-oncogene protein) activates [this gene product] [SPIKE; PMID 17093053]
- Signalling regulators without a cited paper, each acts on [this gene product]: Alk [PhosphoPoint]
- A0A0G2JSI8 regulates transcription of [this gene product] [HTRIdb; PMID 20610535]
- Foxp3 regulates transcription of [this gene product] [HTRIdb; PMID 20554955]
- Tp53 (Cellular tumor antigen p53) induces transcription of [this gene product] [ARACNe-GTEx, HTRI, HTRIdb, DoRothEA confidence D; PMID 16980608]
- Binding partners, no direction known: A0A0G2K9I8 [HINT, HPRD, IntAct, Lit-BM-17, SPIKE; PMID 12183049, 16169070, 25416956, 31515488, 16713569]; Abl1 [DOMINO, SPIKE; PMID 17474147]; Crk [DOMINO, SPIKE; PMID 17474147]; Fyn [DOMINO, SPIKE; PMID 17474147]; Grb2 [DOMINO, SPIKE; PMID 17474147]; Nck1 [DOMINO, SPIKE; PMID 17474147]; Prmt1 [HINT, HPRD, IntAct, Lit-BM-17, SPIKE; PMID 12183049, 16169070, 25416956, 31515488, 16713569]; Rpl26-ps1 [HPRD, SPIKE; PMID 16169070]; Rpl26-ps2 [HPRD, SPIKE; PMID 16169070]; Smn1 [BioGRID, HINT, HPRD, SPIKE; PMID 11773003, 11574476, 19928837, 16189514]; Syce2 [HPRD, SPIKE; PMID 16169070]

Target: Hnrnpr-ps2
Identifier: A0A8I5ZQ92